Metabolic network seed_Seed272620_3 of Klebsiella pneumoniae subsp. pneumoniae (strain ATCC 700721 / MGH 78578): one group of reactions.

- TRANS-RXNBWI-115572.ce.maizeexp.GUANOSINE_GUANOSINE (rxn05204): H(+) (translocated) [extracellular region] + guanosine [extracellular region] <=> H(+) (translocated) [cytoplasm] + guanosine [cytoplasm]. Genes: peg.554 or peg.3404
- TRANS-RXNBWI-115572.ce.maizeexp.INOSINE_INOSINE (rxn05316): H(+) (translocated) [extracellular region] + inosine [extracellular region] <=> H(+) (translocated) [cytoplasm] + inosine [cytoplasm]. Genes: peg.554 or (peg.1063 and peg.4848) or (peg.2756 and peg.4848) or peg.3404
- maltohexaose transport via ABC system (rxn10174): alpha-maltohexaose [extracellular region] + ATP [cytoplasm] + H2O [cytoplasm] => ADP [cytoplasm] + alpha-maltohexaose [cytoplasm] + H(+) [cytoplasm] + phosphate [cytoplasm]. Genes: peg.520 or peg.4099 or peg.1903 or peg.3070 or peg.4168 or peg.437 or peg.4737 or (peg.430 and peg.431 and peg.432 and peg.433) or (peg.4439 and peg.4440 and peg.4441 and peg.4442 and peg.4443)
- ATP phosphohydrolase (disaccharide-importing) (rxn05608): alpha-maltotriose [extracellular region] + ATP [cytoplasm] + H2O [cytoplasm] => ADP [cytoplasm] + alpha-maltotriose [cytoplasm] + H(+) [cytoplasm] + phosphate [cytoplasm]. Genes: peg.520 or peg.4099 or peg.1903 or peg.3070 or peg.4168 or peg.437 or peg.4737 or (peg.430 and peg.431 and peg.432 and peg.433) or (peg.4439 and peg.4440 and peg.4441 and peg.4442 and peg.4443)
- maltose transport via PEP:Pyr PTS (rxn05607): alpha-maltose 6'-phosphate [cytoplasm] + pyruvate [cytoplasm] <=> D-maltose [extracellular region] + phosphoenolpyruvate [cytoplasm]. Genes: peg.4127 or peg.1516 or peg.1701 or peg.520 or peg.4099 or peg.1903 or peg.3070 or peg.4168 or peg.437 or peg.4443 or peg.4737
- trehalose transport via PEP:Pyr PTS (rxn02005): alpha,alpha-trehalose [extracellular region] + phosphoenolpyruvate [cytoplasm] <=> alpha,alpha-trehalose 6-phosphate [cytoplasm] + pyruvate [cytoplasm]. Genes: peg.4667
- Uridine permease (rxn05199): H(+) (translocated) [extracellular region] + uridine [extracellular region] <=> H(+) (translocated) [cytoplasm] + uridine [cytoplasm]. Genes: peg.554 or (peg.1063 and peg.4848) or (peg.2756 and peg.4848) or peg.3404
- N-Acetyl-D-glucosamine transport via PEP:Pyr PTS (rxn05485): N-acetyl-D-glucosamine [extracellular region] + phosphoenolpyruvate [cytoplasm] <=> N-acetyl-beta-D-glucosamine 6-phosphate [cytoplasm] + pyruvate [cytoplasm]. Genes: peg.714
- TRANS-RXN-203.ce (rxn05318): H(+) (translocated) [extracellular region] + adenosine [extracellular region] <=> H(+) (translocated) [cytoplasm] + adenosine [cytoplasm]. Genes: peg.554 or (peg.1063 and peg.4848) or (peg.2756 and peg.4848) or peg.3404
- Glucose-6-phosphate transport via phosphate antiport (rxn05563): D-glucose 6-phosphate [extracellular region] + 2 phosphate [cytoplasm] <=> D-glucose 6-phosphate [cytoplasm] + 2 phosphate [extracellular region]. Genes: peg.4111
- Mannose-6-phosphate transport via phosphate antiport (rxn10187): alpha-D-mannose 6-phosphate [extracellular region] + 2 phosphate [cytoplasm] <=> alpha-D-mannose 6-phosphate [cytoplasm] + 2 phosphate [extracellular region]. Genes: peg.4111
- (rxn10184): D-sorbitol 6-phosphate [cytoplasm] + pyruvate [cytoplasm] <=> D-sorbitol [extracellular region] + phosphoenolpyruvate [cytoplasm]. Genes: peg.3037 and peg.3038 and peg.3039
- arsenite transp or ter via unip or t (rxn05507): arsenite [extracellular region] <=> arsenite [cytoplasm]. Genes: peg.4926 or peg.3311
- D-gluconate transport via proton symport, reversible (rxn05571): H(+) (translocated) [extracellular region] + D-gluconate [extracellular region] <=> H(+) (translocated) [cytoplasm] + D-gluconate [cytoplasm]. Genes: peg.3828
- D-Glucose-ABC transport (rxn05147): D-glucose [extracellular region] + ATP [cytoplasm] + H2O [cytoplasm] => ADP [cytoplasm] + D-glucose [cytoplasm] + H(+) [cytoplasm] + phosphate [cytoplasm]. Genes: peg.3259
- Na+/glutamate symport (rxn05298): Na(+) [extracellular region] + L-glutamate [extracellular region] <=> Na(+) [cytoplasm] + L-glutamate [cytoplasm]. Genes: peg.1257 or peg.4052
- ATP phosphohydrolase (glycerol-3-phosphate-importing) (rxn05158): ATP [cytoplasm] + sn-glycerol 3-phosphate [extracellular region] + H2O [cytoplasm] => ADP [cytoplasm] + sn-glycerol 3-phosphate [cytoplasm] + H(+) [cytoplasm] + phosphate [cytoplasm]. Genes: peg.3852 and peg.3853 and peg.3854 and peg.3855
- nonpolar-amino-acid-transporting ATPase (rxn05179): L-isoleucine [extracellular region] + ATP [cytoplasm] + H2O [cytoplasm] => ADP [cytoplasm] + L-isoleucine [cytoplasm] + H(+) [cytoplasm] + phosphate [cytoplasm]. Genes: peg.3865 or (peg.2294 and peg.2295 and peg.2296 and peg.2297 and peg.2298) or (peg.302 and peg.303 and peg.304 and peg.305 and peg.306) or (peg.3858 and peg.3859 and peg.3860 and peg.3861)
- ATP phosphohydrolase (polar-amino-acid-importing) (rxn05151): L-lysine [extracellular region] + ATP [cytoplasm] + H2O [cytoplasm] => ADP [cytoplasm] + L-lysine [cytoplasm] + H(+) [cytoplasm] + phosphate [cytoplasm]. Genes: peg.2709
- TRANS-RXNBWI-115637.ce.maizeexp.LYS_LYS (rxn09674): H(+) (translocated) [extracellular region] + L-lysine [extracellular region] => H(+) (translocated) [cytoplasm] + L-lysine [cytoplasm]. Genes: peg.2599
- Malate transport via proton symport (2 H) (rxn10153): 2 H(+) (translocated) [extracellular region] + (S)-malate [extracellular region] <=> 2 H(+) (translocated) [cytoplasm] + (S)-malate [cytoplasm]. Genes: peg.3921
- TRANS-RXNBWI-115637.ce.maizeexp.TYR_TYR (rxn05301): H(+) (translocated) [extracellular region] + L-tyrosine [extracellular region] <=> H(+) (translocated) [cytoplasm] + L-tyrosine [cytoplasm]. Genes: peg.1387 or peg.117 or peg.2419
- Uracil permease (rxn05197): H(+) (translocated) [extracellular region] + Uracil [extracellular region] <=> H(+) (translocated) [cytoplasm] + Uracil [cytoplasm]. Genes: peg.1311 or peg.1799 or peg.2826 or peg.653
- D-glucuronate transport via proton symport, reversible (rxn05574): H(+) (translocated) [extracellular region] + D-glucuronate [extracellular region] <=> H(+) (translocated) [cytoplasm] + D-glucuronate [cytoplasm]. Genes: peg.869 or peg.3564
- Gly-Leu ABC transporters (rxn12849): glycyl-L-leucine [extracellular region] + ATP [cytoplasm] + H2O [cytoplasm] => ADP [cytoplasm] + glycyl-L-leucine [cytoplasm] + H(+) [cytoplasm] + phosphate [cytoplasm]. Genes: peg.1025 or peg.1929 or (peg.2032 and peg.2034 and peg.2036) or (peg.2210 and peg.2211 and peg.2212 and peg.2213) or (peg.2538 and peg.2539 and peg.2540 and peg.2541 and peg.2542) or (peg.2617 and peg.2618) or (peg.3939 and peg.3940 and peg.3941 and peg.3942 and peg.3943) or peg.598 or peg.881
- 2-dehydro-3-deoxy-D-gluconate transport via proton symport, reversible (rxn05681): H(+) (translocated) [extracellular region] + 2-dehydro-3-deoxy-D-gluconate [extracellular region] <=> H(+) (translocated) [cytoplasm] + 2-dehydro-3-deoxy-D-gluconate [cytoplasm]. Genes: peg.1140
- L-methionine S-oxide transport via ABC system (rxn05613): L-methionine S-oxide [extracellular region] + ATP [cytoplasm] + H2O [cytoplasm] => ADP [cytoplasm] + L-methionine S-oxide [cytoplasm] + H(+) [cytoplasm] + phosphate [cytoplasm]. Genes: peg.4069
- D-glucarate transport via proton symport, reversible (rxn05572): H(+) (translocated) [extracellular region] + D-glucarate [extracellular region] <=> H(+) (translocated) [cytoplasm] + D-glucarate [cytoplasm]. Genes: peg.3130 or peg.3583 or peg.840
- sucrose transport via PEP:Pyr PTS (rxn05655): sucrose [extracellular region] + phosphoenolpyruvate [cytoplasm] <=> sucrose 6(F)-phosphate [cytoplasm] + pyruvate [cytoplasm]. Genes: peg.519
- TRANS-RXNBWI-115637.ce.maizeexp.TRP_TRP (rxn05663): H(+) (translocated) [extracellular region] + L-tryptophan [extracellular region] <=> H(+) (translocated) [cytoplasm] + L-tryptophan [cytoplasm]. Genes: peg.1387 or peg.117 or peg.3614
- ferrichrome transport via ABC system (rxn05188): ATP [cytoplasm] + ferrichrome [extracellular region] + H2O [cytoplasm] => ADP [cytoplasm] + ferrichrome [cytoplasm] + H(+) [cytoplasm] + phosphate [cytoplasm]. Genes: peg.171 and peg.172
- D-galactarte transport via proton symport, reversible (rxn05565): H(+) (translocated) [extracellular region] + galactarate [extracellular region] <=> H(+) (translocated) [cytoplasm] + galactarate [cytoplasm]. Genes: peg.3130 or peg.3583 or peg.840
- TRANS-RXNAVI-26732.ce.brachyexp.CPD-3609_CPD-3609 (rxn05170): D-maltose [extracellular region] + ATP [cytoplasm] + H2O [cytoplasm] => ADP [cytoplasm] + D-maltose [cytoplasm] + H(+) [cytoplasm] + phosphate [cytoplasm]. Genes: peg.520 or peg.4099 or peg.1903 or peg.3070 or peg.4168 or peg.437 or peg.4737 or peg.3259 or (peg.430 and peg.431 and peg.432 and peg.433) or (peg.4439 and peg.4440 and peg.4441 and peg.4442 and peg.4443)
- TRANS-RXNAVI-26524.ce.brachyexp.LACTOSE_LACTOSE (rxn10169): H(+) (translocated) [extracellular region] + alpha-lactose [extracellular region] <=> H(+) (translocated) [cytoplasm] + alpha-lactose [cytoplasm]. Genes: peg.4246 or peg.4880
- TRANS-RXNAVI-26524.ce.brachyexp.MELIBIOSE_MELIBIOSE (rxn05612): H(+) (translocated) [extracellular region] + melibiose [extracellular region] <=> H(+) (translocated) [cytoplasm] + melibiose [cytoplasm]. Genes: peg.4525
- ATP phosphohydrolase (vitamin B12-importing) (rxn10147): Cbl [extracellular region] + ATP [cytoplasm] + H2O [cytoplasm] => ADP [cytoplasm] + Cbl [cytoplasm] + H(+) [cytoplasm] + phosphate [cytoplasm]. Genes: peg.177 and peg.2182 and peg.2185 and peg.4298
- ATP phosphohydrolase (vitamin B12-importing) (rxn05515): Vitamin B12r [extracellular region] + ATP [cytoplasm] + H2O [cytoplasm] => ADP [cytoplasm] + Vitamin B12r [cytoplasm] + H(+) [cytoplasm] + phosphate [cytoplasm]. Genes: peg.177 and peg.2182 and peg.2185
- Transport of cytidine, extracellular (rxn05198): H(+) (translocated) [extracellular region] + cytidine [extracellular region] <=> H(+) (translocated) [cytoplasm] + cytidine [cytoplasm]. Genes: peg.554 or (peg.1063 and peg.4848) or (peg.2756 and peg.4848) or peg.3404
- nonpolar-amino-acid-transporting ATPase (rxn05161): L-leucine [extracellular region] + ATP [cytoplasm] + H2O [cytoplasm] => ADP [cytoplasm] + L-leucine [cytoplasm] + H(+) [cytoplasm] + phosphate [cytoplasm]. Genes: peg.3865 or (peg.2294 and peg.2295 and peg.2296 and peg.2297 and peg.2298) or (peg.302 and peg.303 and peg.304 and peg.305 and peg.306) or (peg.3858 and peg.3859 and peg.3860 and peg.3861 and peg.3862)
- TRANS-RXNBWI-115637.ce.maizeexp.LEU_LEU (rxn05243): H(+) (translocated) [extracellular region] + L-leucine [extracellular region] <=> H(+) (translocated) [cytoplasm] + L-leucine [cytoplasm]. Genes: peg.344
- Fe(III)dicitrate-ABC transport (rxn05189): Fe(III)dicitrate [extracellular region] + ATP [cytoplasm] + H2O [cytoplasm] => ADP [cytoplasm] + Fe(III)dicitrate [cytoplasm] + H(+) [cytoplasm] + phosphate [cytoplasm]. Genes: peg.2114 or peg.527 or peg.2162
- allantoin transport in via proton symport (rxn05682): H(+) (translocated) [extracellular region] + allantoin [extracellular region] <=> H(+) (translocated) [cytoplasm] + allantoin [cytoplasm]. Genes: peg.1311 or peg.1799 or peg.653
- ATP phosphohydrolase (polar-amino-acid-importing) (rxn05152): L-aspartate [extracellular region] + ATP [cytoplasm] + H2O [cytoplasm] => ADP [cytoplasm] + L-aspartate [cytoplasm] + H(+) [cytoplasm] + phosphate [cytoplasm]. Genes: peg.298 or (peg.699 and peg.700 and peg.701 and peg.702)
- Choline transport protein (rxn09692): H(+) (translocated) [extracellular region] + choline [extracellular region] => H(+) (translocated) [cytoplasm] + choline [cytoplasm]. Genes: peg.1031 or peg.605
- Cyanate transport via proton symport (rxn10132): H(+) (translocated) [extracellular region] + cyanate [extracellular region] <=> H(+) (translocated) [cytoplasm] + cyanate [cytoplasm]. Genes: peg.2745
- cytochrome oxidase bd (menaquinol-8: 2 protons) (rxn10806): 4 H(+) (translocated) [cytoplasm] + 2 menaquinol-8 [cytoplasm] + O2 [cytoplasm] => 4 H(+) (translocated) [extracellular region] + 2 menaquinone-8 [cytoplasm] + 2 H2O [cytoplasm]. Genes: peg.744 or (peg.395 and peg.396 and peg.397 and peg.398) or (peg.752 and peg.753)
- oligopeptide-transporting ATPase (rxn05533): L-alanyl-L-aspartate [extracellular region] + ATP [cytoplasm] + H2O [cytoplasm] => ADP [cytoplasm] + L-alanyl-L-aspartate [cytoplasm] + H(+) [cytoplasm] + phosphate [cytoplasm]. Genes: peg.1025 or peg.1929 or (peg.2032 and peg.2034 and peg.2036) or (peg.2210 and peg.2211 and peg.2212 and peg.2213) or (peg.2538 and peg.2539 and peg.2540 and peg.2541 and peg.2542) or (peg.2617 and peg.2618) or (peg.3939 and peg.3940 and peg.3941 and peg.3942 and peg.3943) or peg.598 or peg.881
- oligopeptide-transporting ATPase (rxn05535): ATP [cytoplasm] + glycyl-L-methionine [extracellular region] + H2O [cytoplasm] => ADP [cytoplasm] + glycyl-L-methionine [cytoplasm] + H(+) [cytoplasm] + phosphate [cytoplasm]. Genes: peg.1025 or peg.1929 or (peg.2032 and peg.2034 and peg.2036) or (peg.2210 and peg.2211 and peg.2212 and peg.2213) or (peg.2538 and peg.2539 and peg.2540 and peg.2541 and peg.2542) or (peg.2617 and peg.2618) or (peg.3939 and peg.3940 and peg.3941 and peg.3942 and peg.3943) or peg.598 or peg.881
- oligopeptide-transporting ATPase (rxn05540): ATP [cytoplasm] + L-alanyl-L-glutamine [extracellular region] + H2O [cytoplasm] => ADP [cytoplasm] + L-alanyl-L-glutamine [cytoplasm] + H(+) [cytoplasm] + phosphate [cytoplasm]. Genes: peg.1025 or peg.1929 or (peg.2032 and peg.2034 and peg.2036) or (peg.2210 and peg.2211 and peg.2212 and peg.2213) or (peg.2538 and peg.2539 and peg.2540 and peg.2541 and peg.2542) or (peg.2617 and peg.2618) or (peg.3939 and peg.3940 and peg.3941 and peg.3942 and peg.3943) or peg.598 or peg.881
- oligopeptide-transporting ATPase (rxn05542): L-alanylglycine [extracellular region] + ATP [cytoplasm] + H2O [cytoplasm] => ADP [cytoplasm] + L-alanylglycine [cytoplasm] + H(+) [cytoplasm] + phosphate [cytoplasm]. Genes: peg.1025 or peg.1929 or (peg.2032 and peg.2034 and peg.2036) or (peg.2210 and peg.2211 and peg.2212 and peg.2213) or (peg.2538 and peg.2539 and peg.2540 and peg.2541 and peg.2542) or (peg.2617 and peg.2618) or (peg.3939 and peg.3940 and peg.3941 and peg.3942 and peg.3943) or peg.598 or peg.881
- oligopeptide-transporting ATPase (rxn05547): ATP [cytoplasm] + glycyl-L-glutamine [extracellular region] + H2O [cytoplasm] => ADP [cytoplasm] + glycyl-L-glutamine [cytoplasm] + H(+) [cytoplasm] + phosphate [cytoplasm]. Genes: peg.1025 or peg.1929 or (peg.2032 and peg.2034 and peg.2036) or (peg.2210 and peg.2211 and peg.2212 and peg.2213) or (peg.2538 and peg.2539 and peg.2540 and peg.2541 and peg.2542) or (peg.2617 and peg.2618) or (peg.3939 and peg.3940 and peg.3941 and peg.3942 and peg.3943) or peg.598 or peg.881
- (rxn10121): 2 H(+) (translocated) [extracellular region] + nitrite [cytoplasm] + menaquinone-8 [cytoplasm] + H2O [cytoplasm] <=> 2 H(+) (translocated) [cytoplasm] + menaquinol-8 [cytoplasm] + nitrate [cytoplasm]. Genes: peg.3794 or (peg.1891 and peg.1892 and peg.1893 and peg.1894) or (peg.2227 and peg.2228 and peg.2229 and peg.2230) or (peg.2235 and peg.2236)
- Transport of a-ketoglutarate, extracellular (rxn05493): H(+) (translocated) [extracellular region] + 2-oxoglutarate [extracellular region] <=> H(+) (translocated) [cytoplasm] + 2-oxoglutarate [cytoplasm]. Genes: peg.1554 or peg.2918
- arginine/ornithine antiporter (rxn10131): L-arginine [extracellular region] + L-ornithine [cytoplasm] <=> L-arginine [cytoplasm] + L-ornithine [extracellular region]. Genes: peg.1528
- ATP phosphohydrolase (polar-amino-acid-importing) (rxn05154): ATP [cytoplasm] + L-arginine [extracellular region] + H2O [cytoplasm] => ADP [cytoplasm] + H(+) [cytoplasm] + L-arginine [cytoplasm] + phosphate [cytoplasm]. Genes: peg.910 and peg.911 and peg.912 and peg.914
- Arsenate transporter (rxn05506): arsenate [cytoplasm] => arsenate [extracellular region]. Genes: peg.4926 or peg.3311
- L-asparate transport via proton symport (3 H) (rxn10155): 3 H(+) (translocated) [extracellular region] + L-aspartate [extracellular region] <=> 3 H(+) (translocated) [cytoplasm] + L-aspartate [cytoplasm]. Genes: peg.4390
- TRANS-RXNBWI-115637.ce.maizeexp.L-ASPARTATE_L-ASPARTATE (rxn05217): H(+) (translocated) [extracellular region] + L-aspartate [extracellular region] <=> H(+) (translocated) [cytoplasm] + L-aspartate [cytoplasm]. Genes: peg.4497
- calcium transport in/out via proton antiporter (rxn05514): H(+) (translocated) [extracellular region] + Ca(2+) [cytoplasm] <=> H(+) (translocated) [cytoplasm] + Ca(2+) [extracellular region]. Genes: peg.2246
- Lysine/Cadaverine antiporter (rxn10148): H(+) (translocated) [extracellular region] + L-lysine [extracellular region] + cadaverine [cytoplasm] <=> H(+) (translocated) [cytoplasm] + L-lysine [cytoplasm] + cadaverine [extracellular region]. Genes: peg.503
- Cadmium-translocating P-type ATPase (rxn05516): ATP [cytoplasm] + Cd(2+) [cytoplasm] + H2O [cytoplasm] => ADP [cytoplasm] + H(+) [cytoplasm] + Cd(2+) [extracellular region] + phosphate [cytoplasm]. Genes: peg.3878 or peg.470 or peg.4947
- cellobiose transport via PEP:Pyr PTS (rxn05518): 6-phospho-beta-D-glucosyl-(1->4)-beta-D-glucose [cytoplasm] + pyruvate [cytoplasm] <=> 2 H(+) [cytoplasm] + D-cellobiose [extracellular region] + phosphoenolpyruvate [cytoplasm]. Genes: peg.4392 or (peg.3071 and peg.3072 and peg.3073) or (peg.4096 and peg.4097 and peg.4098) or (peg.4663 and peg.4665) or peg.4835
- oligopeptide-transporting ATPase (rxn05539): L-cysteinylglycine [extracellular region] + ATP [cytoplasm] + H2O [cytoplasm] => ADP [cytoplasm] + L-cysteinylglycine [cytoplasm] + H(+) [cytoplasm] + phosphate [cytoplasm]. Genes: peg.1025 or peg.1929 or (peg.2032 and peg.2034 and peg.2036) or (peg.2210 and peg.2211 and peg.2212 and peg.2213) or (peg.2538 and peg.2539 and peg.2540 and peg.2541 and peg.2542) or (peg.2617 and peg.2618) or (peg.3939 and peg.3940 and peg.3941 and peg.3942 and peg.3943) or peg.598 or peg.881
- TRANS-RXN-139.ce (rxn10473): chloride [extracellular region] <=> chloride [cytoplasm]
- CO2 transporter via diffusion (rxn05467): CO2 [extracellular region] <=> CO2 [cytoplasm]
- TRANS-RXNBWI-115534.ce.maizeexp.CO+2_CO+2 (rxn10474): Co(2+) [extracellular region] => Co(2+) [cytoplasm]. Genes: peg.4346
- TRANS-RXN-199.ce (rxn05527): H(+) (translocated) [extracellular region] + cytosine [extracellular region] <=> H(+) (translocated) [cytoplasm] + cytosine [cytoplasm]. Genes: peg.1311 or peg.1799 or peg.653
- Copper-transporting ATPase (rxn05528): ATP [cytoplasm] + Cu(2+) [cytoplasm] + H2O [cytoplasm] => ADP [cytoplasm] + H(+) [cytoplasm] + Cu(2+) [extracellular region] + phosphate [cytoplasm]. Genes: peg.3878 or peg.470 or peg.4947
- Copper transport via ABC system (rxn10481): ATP [cytoplasm] + Cu(2+) [extracellular region] + H2O [cytoplasm] => ADP [cytoplasm] + H(+) [cytoplasm] + Cu(2+) [cytoplasm] + phosphate [cytoplasm]. Genes: peg.3878 or peg.470 or peg.4947
- cytochrome oxidase bo3 (ubiquinol-8: 2.5 protons) (rxn10113): 5 H(+) (translocated) [cytoplasm] + 2 ubiquinol-8 [cytoplasm] + O2 [cytoplasm] => 5 H(+) (translocated) [extracellular region] + 2 ubiquinone-8 [cytoplasm] + 2 H2O [cytoplasm]. Genes: peg.744 or (peg.395 and peg.396 and peg.397 and peg.398) or (peg.752 and peg.753)
- Transport of deoxyadenosine, extracellular (rxn05317): H(+) (translocated) [extracellular region] + 2'-deoxyadenosine [extracellular region] <=> H(+) (translocated) [cytoplasm] + 2'-deoxyadenosine [cytoplasm]. Genes: (peg.1063 and peg.3404 and peg.4848) or (peg.1063 and peg.4848 and peg.554) or (peg.2756 and peg.3404 and peg.4848) or (peg.2756 and peg.4848 and peg.554)
- D-alanine transport via proton symport (rxn05494): H(+) (translocated) [extracellular region] + D-alanine [extracellular region] <=> H(+) (translocated) [cytoplasm] + D-alanine [cytoplasm]. Genes: peg.1502 or peg.4616
- Transport of deoxycytidine, extracellular (rxn05205): H(+) (translocated) [extracellular region] + 2'-deoxycytidine [extracellular region] <=> H(+) (translocated) [cytoplasm] + 2'-deoxycytidine [cytoplasm]. Genes: peg.554 or (peg.1063 and peg.4848) or (peg.2756 and peg.4848) or peg.3404
- Transport of deoxyguanosine, extracellular (rxn09688): H(+) (translocated) [extracellular region] + 2'-deoxyguanosine [extracellular region] <=> H(+) (translocated) [cytoplasm] + 2'-deoxyguanosine [cytoplasm]. Genes: peg.554 or (peg.1063 and peg.4848) or (peg.2756 and peg.4848) or peg.3404
- Transport of deoxyinosine, extracellular (rxn09687): H(+) (translocated) [extracellular region] + 2'-deoxyinosine [extracellular region] <=> H(+) (translocated) [cytoplasm] + 2'-deoxyinosine [cytoplasm]. Genes: peg.554 or (peg.1063 and peg.4848) or (peg.2756 and peg.4848) or peg.3404
- Dipeptide transport via ABC system (gly-glu) (rxn05534): ATP [cytoplasm] + Gly glu L [extracellular region] + H2O [cytoplasm] => ADP [cytoplasm] + H(+) [cytoplasm] + Gly glu L [cytoplasm] + phosphate [cytoplasm]. Genes: peg.1025 or peg.1929 or (peg.2032 and peg.2034 and peg.2036) or (peg.2210 and peg.2211 and peg.2212 and peg.2213) or (peg.2538 and peg.2539 and peg.2540 and peg.2541 and peg.2542) or (peg.2617 and peg.2618) or (peg.3939 and peg.3940 and peg.3941 and peg.3942 and peg.3943) or peg.598 or peg.881
- Dipeptide transport via ABC system (met-ala) (rxn05536): ATP [cytoplasm] + Met L ala L [extracellular region] + H2O [cytoplasm] => ADP [cytoplasm] + H(+) [cytoplasm] + Met L ala L [cytoplasm] + phosphate [cytoplasm]. Genes: peg.1025 or peg.1929 or (peg.2032 and peg.2034 and peg.2036) or (peg.2210 and peg.2211 and peg.2212 and peg.2213) or (peg.2538 and peg.2539 and peg.2540 and peg.2541 and peg.2542) or (peg.2617 and peg.2618) or (peg.3939 and peg.3940 and peg.3941 and peg.3942 and peg.3943) or peg.598 or peg.881
- Dipeptide transport via ABC system (gly-pro-L) (rxn05538): ATP [cytoplasm] + Gly pro L [extracellular region] + H2O [cytoplasm] => ADP [cytoplasm] + H(+) [cytoplasm] + Gly pro L [cytoplasm] + phosphate [cytoplasm]. Genes: peg.1025 or peg.1929 or (peg.2032 and peg.2034 and peg.2036) or (peg.2210 and peg.2211 and peg.2212 and peg.2213) or (peg.2538 and peg.2539 and peg.2540 and peg.2541 and peg.2542) or (peg.2617 and peg.2618) or (peg.3939 and peg.3940 and peg.3941 and peg.3942 and peg.3943) or peg.598 or peg.881
- Dipeptide transport via ABC system (ala-glu) (rxn05541): ATP [cytoplasm] + Ala L glu L [extracellular region] + H2O [cytoplasm] => ADP [cytoplasm] + H(+) [cytoplasm] + Ala L glu L [cytoplasm] + phosphate [cytoplasm]. Genes: peg.1025 or peg.1929 or (peg.2032 and peg.2034 and peg.2036) or (peg.2210 and peg.2211 and peg.2212 and peg.2213) or (peg.2538 and peg.2539 and peg.2540 and peg.2541 and peg.2542) or (peg.2617 and peg.2618) or (peg.3939 and peg.3940 and peg.3941 and peg.3942 and peg.3943) or peg.598 or peg.881
- Dipeptide transport via ABC system (ala-thr) (rxn05545): ATP [cytoplasm] + Ala L Thr L [extracellular region] + H2O [cytoplasm] => ADP [cytoplasm] + H(+) [cytoplasm] + Ala L Thr L [cytoplasm] + phosphate [cytoplasm]. Genes: peg.1025 or peg.1929 or (peg.2032 and peg.2034 and peg.2036) or (peg.2210 and peg.2211 and peg.2212 and peg.2213) or (peg.2538 and peg.2539 and peg.2540 and peg.2541 and peg.2542) or (peg.2617 and peg.2618) or (peg.3939 and peg.3940 and peg.3941 and peg.3942 and peg.3943) or peg.598 or peg.881
- Dipeptide transport via ABC system (gly-asn) (rxn05546): ATP [cytoplasm] + Gly asn L [extracellular region] + H2O [cytoplasm] => ADP [cytoplasm] + H(+) [cytoplasm] + Gly asn L [cytoplasm] + phosphate [cytoplasm]. Genes: peg.1025 or peg.1929 or (peg.2032 and peg.2034 and peg.2036) or (peg.2210 and peg.2211 and peg.2212 and peg.2213) or (peg.2538 and peg.2539 and peg.2540 and peg.2541 and peg.2542) or (peg.2617 and peg.2618) or (peg.3939 and peg.3940 and peg.3941 and peg.3942 and peg.3943) or peg.598 or peg.881
- D-serine transport via proton symport (rxn05649): H(+) (translocated) [extracellular region] + D-serine [extracellular region] <=> H(+) (translocated) [cytoplasm] + D-serine [cytoplasm]. Genes: peg.1502 or peg.4616
- Transport of deoxyuridine, extracellular (rxn09685): H(+) (translocated) [extracellular region] + 2'-deoxyuridine [extracellular region] <=> H(+) (translocated) [cytoplasm] + 2'-deoxyuridine [cytoplasm]. Genes: peg.554 or (peg.1063 and peg.4848) or (peg.2756 and peg.4848) or peg.3404
- ethanolamine transport in/out via proton symport (rxn05551): H(+) (translocated) [extracellular region] + ethanolamine [extracellular region] => H(+) (translocated) [cytoplasm] + ethanolamine [cytoplasm]. Genes: peg.2792
- ethanesulfonate transport via ABC system (rxn05552): ATP [cytoplasm] + ethane-1-sulfonate [extracellular region] + H2O [cytoplasm] => ADP [cytoplasm] + H(+) [cytoplasm] + ethane-1-sulfonate [cytoplasm] + phosphate [cytoplasm]. Genes: peg.3140
- TRANS-RXNBWI-115401.ce.maizeexp.OH_OH (rxn05319): H2O [cytoplasm] => H2O [extracellular region]
- iron (II) transport via ABC system (rxn05555): ATP [cytoplasm] + Fe(2+) [extracellular region] + H2O [cytoplasm] => ADP [cytoplasm] + Fe(2+) [cytoplasm] + H(+) [cytoplasm] + phosphate [cytoplasm]. Genes: peg.3822
- ATP phosphohydrolase (ferric-ion-transporting) (rxn05195): ATP [cytoplasm] + Fe(3+) [extracellular region] + H2O [cytoplasm] => ADP [cytoplasm] + Fe(3+) [cytoplasm] + H(+) [cytoplasm] + phosphate [cytoplasm]
- iron (III) dicitrate transport via ABC system (rxn05557): 2 citrate [extracellular region] + ATP [cytoplasm] + Fe(3+) [extracellular region] + H2O [cytoplasm] => 2 citrate [cytoplasm] + ADP [cytoplasm] + Fe(3+) [cytoplasm] + H(+) [cytoplasm] + phosphate [cytoplasm]. Genes: peg.2114 or (peg.2162 and peg.2163) or peg.527
- formate transport in via proton symport (rxn05559): H(+) (translocated) [extracellular region] + formate [extracellular region] <=> H(+) (translocated) [cytoplasm] + formate [cytoplasm]. Genes: peg.949
- Transport of dicarboxylates, extracellular (rxn05561): H(+) (translocated) [extracellular region] + fumarate [extracellular region] <=> H(+) (translocated) [cytoplasm] + fumarate [cytoplasm]. Genes: peg.675

Group: transport reactions (part 2 of 2)
